A KEGG organism pathway
Organism: Pandoraea fibrosis (Prokaryotes > Bacteria > Betaproteobacteria > Pandoraea)
Genes are placed on KEGG's reference pathway by orthology. The organism may not use every step.

[Reaction sequence 1]
1. D-Glucose 1-phosphate => dTDP-glucose. dTTP + D-Glucose 1-phosphate <=> Diphosphate + dTDP-glucose (R02328, EC 2.7.7.24). Catalysed by glucose-1-phosphate thymidylyltransferase: rfbA (PI93_009180).
2. dTDP-glucose => dTDP-4-oxo-6-deoxy-D-glucose. dTDP-glucose <=> dTDP-4-oxo-6-deoxy-D-glucose + H2O (R06513, EC 4.2.1.46). Catalysed by dTDP-glucose 4,6-dehydratase: rfbB (PI93_009175).
3. dTDP-4-oxo-6-deoxy-D-glucose <=> dTDP-4-dehydro-beta-L-rhamnose (R06514, EC 5.1.3.13). Catalysed by dTDP-4-dehydrorhamnose 3,5-epimerase: rfbC (PI93_009185).
4. dTDP-4-dehydro-beta-L-rhamnose => dTDP-L-rhamnose. dTDP-L-rhamnose + NADP+ <=> dTDP-4-dehydro-beta-L-rhamnose + NADPH + H+ (R02777, EC 1.1.1.133). Catalysed by dTDP-4-dehydrorhamnose reductase: rfbD (PI93_017290).

[Reaction sequence 2 (genes listed for only part of it)]
1. D-Glucose 1-phosphate <=> CDP-glucose. CTP + D-Glucose 1-phosphate <=> Diphosphate + CDP-glucose (R00956, EC 2.7.7.33). Catalysed by glucose-1-phosphate cytidylyltransferase: rfbF (PI93_023510).
2. CDP-glucose => CDP-4-dehydro-6-deoxy-D-glucose. CDP-glucose <=> CDP-4-dehydro-6-deoxy-D-glucose + H2O (R02426, EC 4.2.1.45). Catalysed by CDP-glucose 4,6-dehydratase: rfbG (PI93_023515).
3. CDP-4-dehydro-6-deoxy-D-glucose => CDP-4-dehydro-3,6-dideoxy-D-glucose. CDP-4-dehydro-3,6-dideoxy-D-glucose + NAD+ + H2O <=> CDP-4-dehydro-6-deoxy-D-glucose + NADH + H+ (R03391, EC 1.17.1.1). Catalysed by CDP-4-dehydro-6-deoxyglucose reductase, E3: PI93_008875, PI93_023505; CDP-4-dehydro-6-deoxyglucose reductase, E1: rfbH (PI93_023520). Alternatively: CDP-4-dehydro-3,6-dideoxy-D-glucose + NADP+ + H2O <=> CDP-4-dehydro-6-deoxy-D-glucose + NADPH + H+ (R03392, EC 1.17.1.1). Catalysed by CDP-4-dehydro-6-deoxyglucose reductase, E3: PI93_008875, PI93_023505; CDP-4-dehydro-6-deoxyglucose reductase, E1: rfbH.
4. CDP-4-dehydro-3,6-dideoxy-D-glucose => CDP-abequose. Reaction R08711. No gene is listed for this step.

[Reaction sequence 3]
1. GDP-mannose => GDP-4-dehydro-6-deoxy-D-mannose. GDP-mannose <=> GDP-4-dehydro-6-deoxy-D-mannose + H2O (R00888, EC 4.2.1.47). Catalysed by GDPmannose 4,6-dehydratase: gmd (PI93_023500).
2. GDP-4-dehydro-6-deoxy-D-mannose => GDP-L-fucose. GDP-L-fucose + NADP+ <=> GDP-4-dehydro-6-deoxy-D-mannose + NADPH + H+ (R05692, EC 1.1.1.271). Catalysed by GDP-L-fucose synthase: PI93_023495.

[Further reactions]
- UDP-glucose => UDP-glucuronate. UDP-glucose + H2O + 2 NAD+ <=> UDP-glucuronate + 2 NADH + 2 H+ (R00286, EC 1.1.1.22). Catalysed by UDPglucose 6-dehydrogenase: PI93_021910.
- UDP-N-acetyl-alpha-D-glucosamine <=> UDP-N-acetyl-D-mannosamine (R00420, EC 5.1.3.14). Catalysed by UDP-N-acetylglucosamine 2-epimerase (non-hydrolysing): PI93_005745.
- D-Mannose 1-phosphate <=> GDP-mannose. GTP + D-Mannose 1-phosphate <=> Diphosphate + GDP-mannose (R00885, EC 2.7.7.13). Catalysed by mannose-1-phosphate guanylyltransferase / mannose-6-phosphate isomerase: PI93_023490.
- D-Glucose 1-phosphate <=> UDP-glucose. UTP + D-Glucose 1-phosphate <=> Diphosphate + UDP-glucose (R00289, EC 2.7.7.9). Catalysed by UTP--glucose-1-phosphate uridylyltransferase: galU (PI93_012000).
- N-Acetyl-alpha-D-glucosamine 1-phosphate => UDP-N-acetyl-alpha-D-glucosamine. UTP + N-Acetyl-alpha-D-glucosamine 1-phosphate <=> Diphosphate + UDP-N-acetyl-alpha-D-glucosamine (R00416, EC 2.7.7.23). Catalysed by bifunctional UDP-N-acetylglucosamine pyrophosphorylase / glucosamine-1-phosphate N-acetyltransferase: glmU (PI93_001545).

[Other genes on the map]
- PI93_011690: NAD-dependent epimerase/dehydratase family protein [K01784; EC 5.1.3.2]
- galE (PI93_016205): UDP-glucose 4-epimerase GalE [K01784; EC 5.1.3.2]

[Compounds on the reference map, across all species]
UDP-glucose; UDP-N-acetyl-alpha-D-glucosamine; UDP-alpha-D-galactose; D-Fructose 6-phosphate; GDP-mannose; D-Glucose 1-phosphate; CMP-N-acetylneuraminate; UDP-glucuronate; UDP-N-acetyl-D-galactosamine; N-Acetylneuraminate; D-Mannose 6-phosphate; GDP-L-fucose; CDP-glucose; UDP-D-galacturonate; D-Mannose 1-phosphate; N-Acetyl-D-mannosamine; dTDP-4-dehydro-beta-L-rhamnose; dTDP-glucose; UDP-N-acetyl-D-mannosamine; CDP-4-dehydro-6-deoxy-D-glucose; GDP-4-dehydro-6-deoxy-D-mannose; CDP-abequose; UDP-L-iduronate; GDP-6-deoxy-D-talose; GDP-6-deoxy-D-mannose; dTDP-6-deoxy-beta-L-talose; dTDP-L-rhamnose; CDP-3,6-dideoxy-D-glucose; CDP-3,6-dideoxy-D-mannose; UDP-alpha-D-galactofuranose; dTDP-4-amino-4,6-dideoxy-D-glucose; CDP-4-dehydro-3,6-dideoxy-D-glucose; dTDP-4-amino-4,6-dideoxy-D-galactose; N-Acetyl-alpha-D-glucosamine 1-phosphate; UDP-N-acetyl-2-amino-2-deoxy-D-glucuronate; UDP-2-acetamido-4-dehydro-2,6-dideoxyglucose; UDP-2-acetamido-4-amino-2,4,6-trideoxy-alpha-D-glucose; dTDP-4-acetamido-4,6-dideoxy-D-glucose; UDP-N-acetyl-D-mannosaminouronate; dTDP-D-fucose; dTDP-4-oxo-6-deoxy-D-glucose; dTDP-3-oxo-6-deoxy-D-glucose; dTDP-3-amino-3,6-dideoxy-D-glucose; UDP-N-acetyl-D-galactosaminuronic acid; CDP-4-dehydro-3,6-dideoxy-D-glucose epimer; CDP-ascarylose; UDP-2,3-diacetamido-2,3-dideoxy-alpha-D-glucuronate; UDP-2,3-diacetamido-2,3-dideoxy-alpha-D-mannuronate; UDP-2-acetamido-2,6-dideoxy-beta-L-arabino-hexos-4-ulose; dTDP-3-amino-3,6-dideoxy-alpha-D-galactopyranose; dTDP-3-dehydro-6-deoxy-alpha-D-galactopyranose; UDP-4-amino-4,6-dideoxy-N-acetyl-beta-L-altrosamine; UDP-2,4-bis(acetamido)-2,4,6-trideoxy-beta-L-altropyranose; 2,4-Bis(acetamido)-2,4,6-trideoxy-beta-L-altropyranose; Pseudaminic acid; CMP-pseudaminic acid; dTDP-3-acetamido-3,6-dideoxy-alpha-D-galactopyranose; UDP-2-acetamido-3-amino-2,3-dideoxy-alpha-D-glucuronate; UDP-2-acetamido-2-deoxy-alpha-D-ribo-hex-3-uluronate; dTDP-4-acetamido-4,6-dideoxy-alpha-D-galactose; GDP-4-dehydro-3,6-dideoxy-alpha-D-mannose; GDP-beta-L-colitose; GDP-4-amino-4,6-dideoxy-alpha-D-mannose; GDP-4-acetamido-4,6-dideoxy-alpha-D-mannose; dTDP-alpha-D-fucofuranose; UDP-2-acetamido-2,6-dideoxy-beta-L-talose; UDP-2-acetamido-2,6-dideoxy-beta-L-lyxo-4-hexulose; UDP-N-acetyl-beta-L-fucosamine; UDP-2-acetamido-2-deoxy-alpha-D-galacturonamide; UDP-2,3-dideoxy-2-acetamido-3-acetamidino-alpha-D-mannuronic acid; UDP-2-acetamido-4-(D-alanylamino)-2,4,6-trideoxy-alpha-D-glucopyranose; UDP-2-acetamido-4-(D-alanylamino)-2,4,6-trideoxy-alpha-D-mannopyranose; 2-Acetamido-4-(D-alanylamino)-2,4,6-trideoxy-D-mannopyranose; 5-N-Acetyl-7-N-(D-alanyl)-legionaminic acid; CMP-5-N-acetyl-7-N-(D-alanyl)-legionaminic acid; UDP-2,4-diacetamido-2,4,6-trideoxy-beta-L-idose; UDP-2,4-diacetamido-2,4,6-trideoxy-beta-L-gulose; 2,4-Diacetamido-2,4,6-trideoxy-beta-L-gulose; 5,7-Diacetamido-3,5,7,9-tetradeoxy-L-glycero-D-galacto-non-2-ulosonic acid; CMP-5,7-diacetamido-3,5,7,9-tetradeoxy-L-glycero-D-galacto-non-2-ulosonic acid; dTDP-3-acetamido-3,6-dideoxy-alpha-D-glucose; UDP-2-acetamido-2,6-dideoxy-beta-L-mannose; UDP-2-acetamido-2,6-dideoxy-beta-L-glucose; UDP-2-acetamido-2,6-dideoxy-alpha-D-galactose; UDP-2-acetamido-2,6-dideoxy-alpha-D-glucose; UDP-2,6-dideoxy-2-acetamidino-beta-L-galactose; UDP-4-amino-4,6-dideoxy-N-acetyl-beta-L-idosamine; GDP-N-formyl-alpha-D-perosamine; UDP-2-acetamido-4-amino-2,4,6-trideoxy-D-galactose; UDP-2-acetamido-2-deoxy-L-altruronic acid

This pathway is O-Antigen nucleotide sugar biosynthesis - Pandoraea fibrosis.
KEGG pathway pfib00541
Class: Metabolism > Glycan biosynthesis and metabolism

The O-antigen is a repetitive glycan polymer with a repeat unit of two to six sugar residues, and comprises the outermost and immunogenic domain of the lipopolysaccharide (map00540). Most of the sugar residues are derived from nucleotide sugars and the genes for their biosynthesis seem to be well conserved among Gram-negative bacterial species. They include UDP-sugars synthesized from Glc-1P via UDP-Glc or from GlcNAc-1P via UDP-GlcNAc, GDP-sugars synthesized from Fru-6P via GDP-Man, and dTDP-sugars and CDP-sugars synthesized from Glc-1P via dTDP-Glc and CDP-Glc, respectively. CMP-sugars are also synthesized from UDP-GlcNAc. The O-antigen nucleotide sugar biosynthesis genes often form gene clusters with glycosyltransferase genes and other processing genes such as for translocation and polymerization.

[Modules complete in this genome]
- CMP-KDO biosynthesis, ribulose-5P => CMP-KDO (M00063)
- ADP-LDmanHep biosynthesis, sedoheptulose-7P => ADP-LDmanHep (M00064)
- dTDP-L-Rha biosynthesis, Glc-1P => dTDP-L-Rha (M00793)
- GDP-L-Fuc biosynthesis, GDP-Man => GDP-L-Fuc (M01016)
- CDP-Abe biosynthesis, Glc-1P => CDP-Abe (M01030)

[Related pathways]
- Amino sugar and nucleotide sugar metabolism
